Inositol phosphate metabolism in Bacteroides cellulosilyticus ERR2221108
Subsystem of AGORA2 Bacteroides cellulosilyticus ERR2221108, a genome-scale metabolic model of Bacteroides cellulosilyticus ERR2221108, version 2.01. It holds 4 reactions and 2 genes.

- 1D-myo-inositol 1-phosphate(2-) <=> D-Glucose 6-phosphate in the cytosol. Myo-inositol-1-phosphate isomerase (EC 5.5.1.4), encoded by ERR2221108.contigs.RAST.CDS.4843.
- H2O + 1D-myo-inositol 1-phosphate(2-) => myo-inositol + phosphate in the cytosol. Myo-Inositol 1-Phosphatase (EC 3.1.3.25), encoded by ERR2221108.contigs.RAST.CDS.4558.
- H2O + 1D-myo-inositol 3-phosphate(2-) => myo-inositol + phosphate in the cytosol. Myo-Inositol 3-Phosphatase (EC 3.1.3.25), encoded by ERR2221108.contigs.RAST.CDS.4558.
- H2O + 1D-myo-inositol 4-phosphate(2-) => myo-inositol + phosphate in the cytosol. Myo-Inositol 4-Phosphatase (EC 3.1.3.25), encoded by ERR2221108.contigs.RAST.CDS.4558.

Genes: ERR2221108.contigs.RAST.CDS.4843, ERR2221108.contigs.RAST.CDS.4558